Isopentenyl diphosphate biosynthesis via DXP pathway in Elaeis guineensis

Class: Isoprenoid biosynthesis. Proteins placed by automatic annotation (unreviewed entries).

Sub-pathway: isopentenyl diphosphate from 1-deoxy-D-xylulose 5-phosphate
Step 1 of 6: 1-deoxy-D-xylulose-5-phosphate reductoisomerase (EC 1.1.1.267). Genes: dxr (Q6PRU4)
  2-C-methyl-D-erythritol 4-phosphate + NADP(+) = 1-deoxy-D-xylulose 5-phosphate + NADPH + H(+) [RHEA:13717]
Step 4 of 6: 2-C-methyl-D-erythritol 2,4-cyclodiphosphate synthase (EC 4.6.1.12). Genes: LOC105043318 (A0A6I9R1Z1), LOC105054207 (A0A6I9RX87)
  4-CDP-2-C-methyl-D-erythritol 2-phosphate = 2-C-methyl-D-erythritol 2,4-cyclic diphosphate + CMP [RHEA:23864]
